Organism: Epidermidibacterium keratini EPI-7, genome GCF_009834025.1 (Actinomycetota); 5 of 12 orthologous groups of one pathway present.

- CpaB, Flp/Tad pilus assembly protein CpaB/RcpC (COG3745): EK0264_RS13340 (WP_159546316.1, 235 aa)
- CpaE, Flp/Tad pilus assembly ATPase CpaE/TadZ, contains N-terminal REC/TadZ_N domain (COG4963): EK0264_RS15615 (WP_159546713.1, 415 aa)
- CpaF, Flp/Tad pilus assembly ATPase CpaF/TadA (COG4962): EK0264_RS04380 (WP_225984118.1, 414 aa), EK0264_RS07125 (WP_159547441.1, 383 aa)
- TadB, Flp/Tad pilus assembly platform protein TadB (COG4965): EK0264_RS04370 (WP_159543309.1, 311 aa), EK0264_RS04375 (WP_159543311.1, 286 aa), EK0264_RS07130 (WP_159544192.1, 285 aa)
- TadE, Flp/Tad pilus assembly protein TadE/TadG (TadG includes C-terminal von Willebrand factor A (vWFA) domain) (COG4961): EK0264_RS04360 (WP_159543305.1, 143 aa)
Not found in this genome: CpaA (COG4960), CpaC (COG4964), Flp (COG3847), RcpB (COG6008), TadC (COG2064), TadD (COG5010), TadF (COG6007)

Pathway or system: Flp/Tad pili.
